Protein neddylation in Trichinella murrelli

Class: Protein modification. Proteins placed by automatic annotation (unreviewed entries).

Member: tyrosine--tRNA ligase (EC 6.1.1.1). Genes: Uba3 (T05_11370, A0A0V0U9F0)
  tRNA(Tyr) + L-tyrosine + ATP = L-tyrosyl-tRNA(Tyr) + AMP + diphosphate + H(+) [RHEA:10220]
